Reactions without an EC number in the metabolic network seed_Seed224308_1 of Bacillus subtilis (strain 168)

- H(+) (translocated) <=> H(+) [extracellular region]
- H(+) (translocated) <=> H(+) [cytoplasm]
- aldehyde dehydrogenase (glyoxylate, NAD) (rxn05734): NADH + 2 H(+) + oxalate <=> NAD(+) + glyoxylate + H2O [cytoplasm]. Genes: peg.735 or peg.1936 or peg.3801 or peg.3888 or peg.3991
- Glycolate oxidase (rxn08655): ubiquinol-8 + glyoxylate <=> ubiquinone-8 + glycolate [cytoplasm]. Genes: peg.2871
- Glycolate oxidase (rxn08657): 2-demethylmenaquinone-8 + glycolate => 2-demethylmenaquinol-8 + glyoxylate [cytoplasm]. Genes: peg.2871
- thiazole phosphate synthesis (rxn09310): ATP + L-tyrosine + 1-deoxy-D-xylulose 5-phosphate + L-cysteine => 4-hydroxybenzyl alcohol + L-alanine + diphosphate + AMP + CO2 + H(+) + 4-methyl-5-(2-phosphooxyethyl)-thiazole + H2O [cytoplasm]. Genes: peg.1169 and peg.1170 and peg.1171 and peg.3274
- R06063 (rxn04132): (S)-5-hydroxyisourate + H2O => (R)-allantoin + CO2 [cytoplasm]
- R06605 (rxn04457): (S)-2-oxo-4-hydroxy-4-carboxy-5-ureidoimidazoline + H(+) => (R)-allantoin + CO2 [cytoplasm]
- R06064 (rxn04133): (S)-5-hydroxyisourate + H2O => CO2 + allantoin [cytoplasm]
- NCAIR synthetase and NCAIR mutase (rxn05229): hydrogencarbonate + 5-amino-1-(5-phospho-beta-D-ribosyl)imidazole + ATP => ADP + H(+) + 5-amino-1-(5-phospho-D-ribosyl)imidazole-4-carboxylate + phosphate [cytoplasm]. Genes: peg.643 and peg.644
- 1,4-alpha-glucan-branching enzyme (rxn05740): alpha-D-glucose 1-phosphate + glycogen(n-1) <=> Glycogen + phosphate [cytoplasm]. Genes: peg.3097
- fatty-acid--CoA ligase (octadecenoate) (rxn09448): CoA + ATP + octadecenoate => (9Z)-octadecenoyl-CoA + diphosphate + AMP [cytoplasm]. Genes: peg.1027 or peg.1036 or peg.1720 or peg.1829 or peg.2859 or peg.417
- fatty-acid--CoA ligase (hexadecenoate), peroxisomal (rxn09450): CoA + ATP + hexadecenoate => diphosphate + AMP + hexadecenoyl-CoA [cytoplasm]. Genes: peg.1027 or peg.1036 or peg.1720 or peg.1829 or peg.2859 or peg.417
- Maltodextrin glucosidase (dextrin) (rxn09989): Dextrin + 5 H2O => 6 D-glucose [cytoplasm]. Genes: peg.285
- teichuronic acid (n=45), unlinked, GalNAc-GlcA repeated (rxn09996): 45 UDP + 45 UMP + teichuronic acid (GlcA+GalNac, 45 repeating unit) <=> 45 UDP-alpha-D-glucuronate + 45 UDP-N-acetyl-alpha-D-galactosamine [cytoplasm]. Genes: peg.3560 and peg.3561 and peg.3562 and peg.3563 and peg.3565 and peg.3566
- 4-amino-5-hydroxymethyl-2-methylpyrimidine synthetase (rxn09997): 2 4-amino-5-hydroxymethyl-2-methylpyrimidine + 2 H(+) + 2 glycolaldehyde + O2 + 2 phosphate <=> 2 5-amino-1-(5-phospho-beta-D-ribosyl)imidazole + 2 H2O [cytoplasm]. Genes: peg.878
- FMN-dependent monooxygenase (hexanesulfonate) (rxn10067): FMNH2 + 1-hexanesulfonic acid + O2 => FMN + sulfite + hexanal + H2O [cytoplasm]. Genes: peg.885
- palmitoyl-lipoteichoic acid synthesis (n=24), unlinked, D-alanine substituted (rxn10316): 24 D-alanine + 24 ATP + Palmitoyllipoteichoic acid (n=24), linked, unsubstituted => 24 diphosphate + 24 AMP + Palmitoyllipoteichoic acid (n=24), linked, D-alanine substituted [cytoplasm]. Genes: peg.3858
- myristoyl-lipoteichoic acid synthesis (n=24), unlinked, D-alanine substituted (rxn10317): 24 D-alanine + 24 ATP + Myristoyllipoteichoic acid (n=24), linked, unsubstituted => 24 diphosphate + 24 AMP + Myristoyllipoteichoic acid (n=24), linked, D-alanine substituted [cytoplasm]. Genes: peg.3858
- stearoyl-lipoteichoic acid synthesis (n=24), unlinked, D-alanine substituted (rxn10318): 24 D-alanine + 24 ATP + Stearoyllipoteichoic acid (n=24), linked, unsubstituted => 24 diphosphate + 24 AMP + Stearoyllipoteichoic acid (n=24), linked, D-alanine substituted [cytoplasm]. Genes: peg.3858
- isoheptadecanoyl-lipoteichoic acid synthesis (n=24), unlinked, D-alanine substituted (rxn10319): 24 D-alanine + 24 ATP + Isoheptadecanoyllipoteichoic acid (n=24), linked, unsubstituted => 24 diphosphate + 24 AMP + Isoheptadecanoyllipoteichoic acid (n=24), linked, D-alanine substituted [cytoplasm]. Genes: peg.3858
- anteisoheptadecanoyl-lipoteichoic acid synthesis (n=24), unlinked, D-alanine substituted (rxn10320): 24 D-alanine + 24 ATP + Anteisoheptadecanoyllipoteichoic acid (n=24), linked, unsubstituted => 24 diphosphate + 24 AMP + Anteisoheptadecanoyllipoteichoic acid (n=24), linked, D-alanine substituted [cytoplasm]. Genes: peg.3858
- isotetradecanoyl-lipoteichoic acid synthesis (n=24), unlinked, D-alanine substituted (rxn10321): 24 D-alanine + 24 ATP + Isotetradecanoyllipoteichoic acid (n=24), linked, unsubstituted => 24 diphosphate + 24 AMP + Isotetradecanoyllipoteichoic acid (n=24), linked, D-alanine substituted [cytoplasm]. Genes: peg.3858
- isopentadecanoyl-lipoteichoic acid synthesis (n=24), unlinked, D-alanine substituted (rxn10322): 24 D-alanine + 24 ATP + Isopentadecanoyllipoteichoic acid (n=24), linked, unsubstituted => 24 diphosphate + 24 AMP + Isopentadecanoyllipoteichoic acid (n=24), linked, D-alanine substituted [cytoplasm]. Genes: peg.3858
- anteisopentadecanoyl-lipoteichoic acid synthesis (n=24), unlinked, D-alanine substituted (rxn10323): 24 D-alanine + 24 ATP + Anteisopentadecanoyllipoteichoic acid (n=24), linked, unsubstituted => 24 diphosphate + 24 AMP + Anteisopentadecanoyllipoteichoic acid (n=24), linked, D-alanine substituted [cytoplasm]. Genes: peg.3858
- isohexadecanoyl-lipoteichoic acid synthesis (n=24), unlinked, D-alanine substituted (rxn10324): 24 D-alanine + 24 ATP + Isohexadecanoyllipoteichoic acid (n=24), linked, unsubstituted => 24 diphosphate + 24 AMP + Isohexadecanoyllipoteichoic acid (n=24), linked, D-alanine substituted [cytoplasm]. Genes: peg.3858
- palmitoyl-cardiolipin synthase (rxn10334): Palmitoylcardiolipin (B. subtilis) + glycerol <=> 2 Phosphatidylglycerol dihexadecanoyl [cytoplasm]. Genes: peg.3731 or peg.3666
- myristoyl-cardiolipin synthase (rxn10335): 2 Phosphatidylglycerol ditetradecanoyl <=> Myristoylcardiolipin (B. subtilis) + glycerol [cytoplasm]. Genes: peg.3731 or peg.3666
- stearoyl-cardiolipin synthase (rxn10336): Stearoylcardiolipin (B. subtilis) + glycerol <=> 2 Phosphatidylglycerol dioctadecanoyl [cytoplasm]. Genes: peg.3731 or peg.3666
- isoheptadecanoyl-cardiolipin synthase (rxn10337): 2 Diisoheptadecanoylphosphatidylglycerol <=> Isoheptadecanoylcardiolipin (B. subtilis) + glycerol [cytoplasm]. Genes: peg.3731 or peg.3666
- anteisoheptadecanoyl-cardiolipin synthase (rxn10338): 2 Dianteisoheptadecanoylphosphatidylglycerol <=> Anteisoheptadecanoylcardiolipin (B. subtilis) + glycerol [cytoplasm]. Genes: peg.3731 or peg.3666
- isotetradecanoyl-cardiolipin synthase (rxn10339): Isotetradecanoylcardiolipin (B. subtilis) + glycerol <=> 2 Diisotetradecanoylphosphatidylglycerol [cytoplasm]. Genes: peg.3731 or peg.3666
- isopentadecanoyl-cardiolipin synthase (rxn10340): 2 Diisopentadecanoylphosphatidylglycerol <=> Isopentadecanoylcardiolipin (B. subtilis) + glycerol [cytoplasm]. Genes: peg.3731 or peg.3666
- anteisopentadecanoyl-cardiolipin synthase (rxn10341): 2 Dianteisopentadecanoylphosphatidylglycerol <=> Anteisopentadecanoylcardiolipin (B. subtilis) + glycerol [cytoplasm]. Genes: peg.3731 or peg.3666
- isohexadecanoyl-cardiolipin synthase (rxn10342): 2 Diisohexadecanoylphosphatidylglycerol <=> Isohexadecanoylcardiolipin (B. subtilis) + glycerol [cytoplasm]. Genes: peg.3731 or peg.3666
- methionyl aminopeptidase (rxn12634): glycine + L-glutamate <=> Gly glu L + H2O [cytoplasm]. Genes: peg.2450 or peg.3211 or peg.138 or peg.769
- methionyl aminopeptidase (rxn12636): L-alanine + L-methionine <=> Met L ala L + H2O [cytoplasm]. Genes: peg.2450 or peg.3211 or peg.138 or peg.769
- methionyl aminopeptidase (rxn12638): Gly pro L + H2O => L-proline + glycine [cytoplasm]. Genes: peg.2450 or peg.3211 or peg.138 or peg.769
- methionyl aminopeptidase (rxn12640): L-alanine + L-glutamate <=> Ala L glu L + H2O [cytoplasm]. Genes: peg.2450 or peg.3211 or peg.138 or peg.769
- methionyl aminopeptidase (rxn12644): L-alanine + L-threonine <=> Ala L Thr L + H2O [cytoplasm]. Genes: peg.2450 or peg.3211 or peg.138 or peg.769
- methionyl aminopeptidase (rxn12645): L-asparagine + glycine <=> Gly asn L + H2O [cytoplasm]. Genes: peg.2450 or peg.3211 or peg.138 or peg.769
- Peptidoglycan subunit synthesis (rxn10199): di-trans,octa-cis-undecaprenyl diphosphate + Peptidoglycan polymer (n subunits) <=> di-trans,octa-cis-undecaprenyl diphospho-[N-acetyl-alpha-D-glucosaminyl-(1->4)]-N-acetyl-alpha-D-muramoyl-L-alanyl-D-glutamyl-meso-2,6-diaminopimeloyl-D-alanyl-D-alanine + Peptidoglycan polymer (n-1 subunits) [cytoplasm]. Genes: peg.2236
- palmitoyl-UDP-glucosyltransferase (diglucosyl) (rxn10271): UDP + Diglucosyl-1,2 dipalmitoylglycerol <=> UDP-alpha-D-glucose + Monoglucosyl-1,2 dipalmitoylglycerol [cytoplasm]. Genes: peg.2198
- myristoyl-UDP-glucosyltransferase (diglucosyl) (rxn10272): UDP + Diglucosyl-1,2 dimyristoylglycerol <=> UDP-alpha-D-glucose + Monoglucosyl-1,2 dimyristoylglycerol [cytoplasm]. Genes: peg.2198
- stearoyl-UDP-glucosyltransferase (diglucosyl) (rxn10273): UDP + Diglucosyl-1,2 distearoylglycerol <=> UDP-alpha-D-glucose + Monoglucosyl-1,2 distearoylglycerol [cytoplasm]. Genes: peg.2198
- isoheptadecanoyl-UDP-glucosyltransferase (diglucosyl) (rxn10274): UDP + Diglucosyl-1,2 diisoheptadecanoylglycerol <=> UDP-alpha-D-glucose + Monoglucosyl-1,2 diisoheptadecanoylglycerol [cytoplasm]. Genes: peg.2198
- anteisoheptadecanoyl-UDP-glucosyltransferase (diglucosyl) (rxn10275): UDP + Diglucosyl-1,2 dianteisoheptadecanoylglycerol <=> UDP-alpha-D-glucose + Monoglucosyl-1,2 dianteisoheptadecanoylglycerol [cytoplasm]. Genes: peg.2198
- isotetradecanoyl-UDP-glucosyltransferase (diglucosyl) (rxn10276): UDP + Diglucosyl-1,2 diisotetradecanoylglycerol <=> UDP-alpha-D-glucose + Monoglucosyl-1,2 diisotetradecanoylglycerol [cytoplasm]. Genes: peg.2198
- isopentadecanoyl-UDP-glucosyltransferase (diglucosyl) (rxn10277): UDP + Diglucosyl-1,2 diisopentadecanoylglycerol <=> UDP-alpha-D-glucose + Monoglucosyl-1,2 diisopentadecanoylglycerol [cytoplasm]. Genes: peg.2198
- anteisopentadecanoyl-UDP-glucosyltransferase (diglucosyl) (rxn10278): UDP + Diglucosyl-1,2 dianteisopentadecanoylglycerol <=> UDP-alpha-D-glucose + Monoglucosyl-1,2 dianteisopentadecanoylglycerol [cytoplasm]. Genes: peg.2198
- isohexadecanoyl-UDP-glucosyltransferase (diglucosyl) (rxn10279): UDP + Diglucosyl-1,2 diisohexadecanoylglycerol <=> UDP-alpha-D-glucose + Monoglucosyl-1,2 diisohexadecanoylglycerol [cytoplasm]. Genes: peg.2198
- palmitoyl-UDP-glucosyltransferase (monoglucosyl) (rxn10280): UDP + Monoglucosyl-1,2 dipalmitoylglycerol <=> UDP-alpha-D-glucose + 1,2-dihexadecanoyl-sn-glycerol [cytoplasm]. Genes: peg.2198
- myristoyl-UDP-glucosyltransferase (monoglucosyl) (rxn10281): UDP + Monoglucosyl-1,2 dimyristoylglycerol <=> UDP-alpha-D-glucose + 1,2 ditetradecanoylglycerol [cytoplasm]. Genes: peg.2198
- stearoyl-UDP-glucosyltransferase (monoglucosyl) (rxn10282): UDP + Monoglucosyl-1,2 distearoylglycerol <=> UDP-alpha-D-glucose + 1,2-dioctadecanoylglycerol [cytoplasm]. Genes: peg.2198
- isoheptadecanoyl-UDP-glucosyltransferase (monoglucosyl) (rxn10283): UDP + Monoglucosyl-1,2 diisoheptadecanoylglycerol <=> UDP-alpha-D-glucose + 1,2-Diisoheptadecanoyl-sn-glycerol [cytoplasm]. Genes: peg.2198
- anteisoheptadecanoyl-UDP-glucosyltransferase (monoglucosyl) (rxn10284): UDP + Monoglucosyl-1,2 dianteisoheptadecanoylglycerol <=> UDP-alpha-D-glucose + 1,2-Dianteisoheptadecanoyl-sn-glycerol [cytoplasm]. Genes: peg.2198
- isotetradecanoyl-UDP-glucosyltransferase (monoglucosyl) (rxn10285): UDP + Monoglucosyl-1,2 diisotetradecanoylglycerol <=> UDP-alpha-D-glucose + 1,2-Diisotetradecanoyl-sn-glycerol [cytoplasm]. Genes: peg.2198
- isopentadecanoyl-UDP-glucosyltransferase (monoglucosyl) (rxn10286): UDP + Monoglucosyl-1,2 diisopentadecanoylglycerol <=> UDP-alpha-D-glucose + 1,2-Diisopentadecanoyl-sn-glycerol [cytoplasm]. Genes: peg.2198
- anteisopentadecanoyl-UDP-glucosyltransferase (monoglucosyl) (rxn10287): UDP + Monoglucosyl-1,2 dianteisopentadecanoylglycerol <=> UDP-alpha-D-glucose + 1,2-Dianteisopentadecanoyl-sn-glycerol [cytoplasm]. Genes: peg.2198
- isohexadecanoyl-UDP-glucosyltransferase (monoglucosyl) (rxn10288): UDP + Monoglucosyl-1,2 diisohexadecanoylglycerol <=> UDP-alpha-D-glucose + 1,2-Diisohexadecanoyl-sn-glycerol [cytoplasm]. Genes: peg.2198
- heptosyltransferase IV (LPS core synthesis) (rxn08713): ADP-L-glycero-beta-D-manno-heptose + glucosyl-glucosyl-galactosyl-glucosyl-inner core oligosaccharide lipid A + 3 H(+) <=> ADP + Core oligosaccharide lipid A [cytoplasm]. Genes: peg.3091 or peg.3094
- succinate dehyrdogenase (rxn10126): FADH2 + ubiquinone-8 + 2 H(+) => FAD + ubiquinol-8 [cytoplasm]. Genes: peg.2846 and peg.2847 and peg.2848
- (S,S)-Butane-2,3-diol:NAD+ oxidoreductase (rxn02632): NADH + H(+) + (S)-Acetoin <=> NAD(+) + (S,S)-butane-2,3-diol [cytoplasm]. Genes: peg.624
- [Acyl-carrier-protein] acetyltransferase (rxn05458): hexadecanoyl-CoA + ACP <=> CoA + palmitoyl-[acyl-carrier protein] [cytoplasm]. Genes: peg.1592 or peg.1714
- [Acyl-carrier-protein] acetyltransferase (rxn05457): tetradecanoyl-CoA + ACP <=> CoA + myristoyl-[acyl-carrier protein] [cytoplasm]. Genes: peg.1592 or peg.1714
- TECA4S (rxn10197): 30 UDP + 30 UMP + Minor teichoic acid (acetylgalactosamine glucose phosphate, n=30) <=> 30 UDP-N-acetyl-alpha-D-galactosamine + 30 UDP-alpha-D-glucose + H2O [cytoplasm]. Genes: peg.3574 and peg.3575
- R03314 (rxn02374): L-glutamate 5-semialdehyde => (S)-1-pyrroline-5-carboxylate + H(+) + H2O [cytoplasm]
- ATP:5-dehydro-2-deoxy-D-gluconate 6-phosphotransferase (rxn03932): DKH + ATP <=> ADP + 6-phospho-5-dehydro-2-deoxy-D-gluconate [cytoplasm]. Genes: peg.3979 and peg.3980
- Glycolate oxidase (rxn08656): menaquinone-8 + glycolate => menaquinol-8 + glyoxylate [cytoplasm]. Genes: peg.2871
- 2C-methyl-D-erythritol 2,4 cyclodiphosphate dehydratase (rxn05293): 2-C-methyl-D-erythritol 2,4-cyclic diphosphate + NADH => NAD(+) + (2E)-4-hydroxy-3-methylbut-2-enyl diphosphate + H2O [cytoplasm]. Genes: peg.2511
- Maltodextrin glucosidase (maltotetraose) (rxn08933): D-glucose + alpha-maltotriose <=> alpha-maltotetraose + H2O [cytoplasm]. Genes: peg.285
- S-adenosylmethione:2-demethylmenaquinone methyltransferase (rxn10094): S-adenosyl-L-methionine + 2-demethylmenaquinone-8 => S-adenosyl-L-homocysteine + menaquinone-8 + H(+) [cytoplasm]. Genes: peg.317 or peg.2279
- FMNH2-dependent monooxygenase (ethanesulfonate) (rxn08469): FMNH2 + H(+) + ethane-1-sulfonate + O2 => FMN + sulfite + acetaldehyde + H2O [cytoplasm]. Genes: peg.885
- FMNH2-dependent monooxygenase (sulfoacetate) (rxn08471): FMNH2 + sulfoacetate + H(+) + O2 => FMN + glyoxylate + sulfite + H2O [cytoplasm]. Genes: peg.885
- aldehyde dehydrogenase (aminoacetaldehyde, NAD) (rxn05735): NADH + 2 H(+) + glycine <=> NAD(+) + aminoacetaldehyde + H2O [cytoplasm]. Genes: peg.735 or peg.1936 or peg.3801 or peg.3888 or peg.3991
- R04175 (rxn02916): 6-amino-2-oxohexanoate => Delta(1)-piperideine-2-carboxylate + H2O [cytoplasm]
- (rxn09988): 3 L-arabinose <=> arabinan + 2 H2O [cytoplasm]. Genes: peg.2875 or peg.2854
- (bio00175): 0.043606766519169 UTP + 0.0655115608636818 GTP + 0.0403616118014634 CTP + 0.00973520249221184 (6S)-5,6,7,8-tetrahydrofolate + 0.310964991731217 L-alanine + 0.0952419576512151 L-histidine + 0.172387943348699 L-asparagine + 0.187150446784638 L-proline + 0.00973520249221184 putrescine + 0.00973520249221184 CoA + 0.00973520249221184 spermidine + 0.00973520249221184 Ca(2+) + 0.00973520249221184 S-adenosyl-L-methionine + 0.00973520249221184 (6R)-10-formyltetrahydrofolate + 0.00973520249221184 (6S)-5-methyl-5,6,7,8-tetrahydrofolate + 0.00973520249221184 siroheme + 0.00973520249221184 FAD + 0.3762057327223 L-lysine + 0.403825900441152 L-leucine + 0.172387943348699 L-aspartate + 0.31429846024901 L-isoleucine + 0.00185935814956677 di-trans,octa-cis-undecaprenyl diphosphate + 0.063335901838058 L-tryptophan + 0.00973520249221184 NAD(+) + 0.00973520249221184 NADP(+) + 0.357633550980313 L-valine + 0.00973520249221184 heme b + 40.0531394085024 ATP + 0.00973520249221184 menaquinone-8 + 0.129052852617396 L-tyrosine + 0.00973520249221184 Fe(2+) + 0.00973520249221184 Fe(3+) + 0.00973520249221184 Zn(2+) + 0.21715166344477 L-threonine + 0.00973520249221184 pyridoxal 5'-phosphate + 0.00973520249221184 2-demethylmenaquinone-8 + 0.00973520249221184 Mn(2+) + 0.00973520249221184 thiamine diphosphate + 0.00973520249221184 riboflavin + 0.0111300645516089 dATP + 0.475733578467819 glycine + 0.00857533701244531 dGTP + 0.00857533701244531 dCTP + 0.30334563511912 L-glutamine + 0.0111300645516089 dTTP + 0.00973520249221184 glutathione + DNA replication + 0.00185935814956677 Minor teichoic acid (acetylgalactosamine glucose phosphate, n=30) + 0.00185935814956677 Anteisoheptadecanoyllipoteichoic acid (n=24), linked, unsubstituted + 0.00185935814956677 Isoheptadecanoyllipoteichoic acid (n=24), linked, unsubstituted + 0.00973520249221184 sulfate + 0.00185935814956677 Stearoyllipoteichoic acid (n=24), linked, unsubstituted + 0.011611704598235 Anteisoheptadecanoylcardiolipin (B. subtilis) + 0.011611704598235 Isoheptadecanoylcardiolipin (B. subtilis) + 0.011611704598235 Stearoylcardiolipin (B. subtilis) + 0.00973520249221184 Mg(2+) + 0.011611704598235 Dianteisoheptadecanoylphosphatidylethanolamine + 0.011611704598235 Diisoheptadecanoylphosphatidylethanolamine + 0.00973520249221184 Cu(2+) + 0.011611704598235 phosphatidylethanolamine dioctadecanoyl + 0.00973520249221184 chloride + 0.251914977987464 L-serine + 0.0661931605675945 L-cysteine + 0.131910111346933 L-methionine + 0.224771020056868 L-arginine + 0.00973520249221184 ACP + 0.30334563511912 L-glutamate + 0.204770208950112 L-phenylalanine + 0.00185935814956677 Peptidoglycan polymer (n subunits) + Protein biosynthesis + RNA transcription + 0.00185935814956677 Anteisoheptadecanoyllipoteichoic acid (n=24), linked, D-alanine substituted + 0.00185935814956677 Anteisoheptadecanoyllipoteichoic acid (n=24), linked, glucose substituted + 0.00185935814956677 Anteisoheptadecanoyllipoteichoic acid (n=24), linked, N-acetyl-D-glucosamine + 0.00185935814956677 glycerol teichoic acid (n=45), linked, D-ala substituted + 0.00185935814956677 glycerol teichoic acid (n=45), linked, glucose substituted + 0.00185935814956677 glycerol teichoic acid (n=45), linked, unsubstituted + 0.00185935814956677 Isoheptadecanoyllipoteichoic acid (n=24), linked, D-alanine substituted + 0.00185935814956677 Isoheptadecanoyllipoteichoic acid (n=24), linked, glucose substituted + 0.00185935814956677 Isoheptadecanoyllipoteichoic acid (n=24), linked, N-acetyl-D-glucosamine + 0.00973520249221184 Co(2+) + 0.00185935814956677 Stearoyllipoteichoic acid (n=24), linked, D-alanine substituted + 0.00185935814956677 Stearoyllipoteichoic acid (n=24), linked, glucose substituted + 0.00185935814956677 Stearoyllipoteichoic acid (n=24), linked, N-acetyl-D-glucosamine + 0.00973520249221184 K(+) + 35.2379021174392 H2O => biomass + 40 ADP + 0.163411366728492 diphosphate + 0.00973520249221184 Apoprotein [acyl carrier protein] + 0.00743743259826708 Peptidoglycan polymer (n-1 subunits) + 39.9902647975078 phosphate [cytoplasm]
